Organism: Pseudonocardia bannensis. Proteins placed by automatic annotation (unreviewed entries).

Sub-pathway: UMP from uracil
Step 1 of 1: uracil phosphoribosyltransferase (EC 2.4.2.9). Genes: upp (HF519_24075, A0A848DQK7)
  UMP + diphosphate = 5-phospho-alpha-D-ribose 1-diphosphate + uracil [RHEA:13017]

Pathway: UMP biosynthesis via salvage pathway (pyrimidine metabolism) in Pseudonocardia bannensis.
